S-adenosyl-L-methionine biosynthesis in Hyphomicrobium facile

Class: Amino-acid biosynthesis. Proteins placed by automatic annotation (unreviewed entries).

Other members. Genes: SAMN04488557_3453 (A0A1I7NTQ4)
